MapMan bin: RNA processing > RNA modification > thiolation > CTU1-URM1 pathway > CTU1-CTU2 tRNA thiouridylase complex
Species: Daucus carota
Database: MapMan bin assignment (PLAZA 5.0)
Identifier: 16.5.5.1.4
Parent bin: RNA processing > RNA modification > thiolation > CTU1-URM1 pathway
Child terms with annotated genes: RNA processing > RNA modification > thiolation > CTU1-URM1 pathway > CTU1-CTU2 tRNA thiouridylase complex > component CTU1 (1); RNA processing > RNA modification > thiolation > CTU1-URM1 pathway > CTU1-CTU2 tRNA thiouridylase complex > component CTU2 (1)

RNA processing > RNA modification > thiolation > CTU1-URM1 pathway > CTU1-CTU2 tRNA thiouridylase complex > component CTU1 (1):
DCAR_016752

RNA processing > RNA modification > thiolation > CTU1-URM1 pathway > CTU1-CTU2 tRNA thiouridylase complex > component CTU2 (1):
DCAR_009061
